IMP biosynthesis via salvage pathway in Arcticibacter tournemirensis

Class: Purine metabolism. Proteins placed by automatic annotation (unreviewed entries).

Sub-pathway: IMP from hypoxanthine
Step 1 of 1: hypoxanthine phosphoribosyltransferase (EC 2.4.2.8). Genes: hpt (F1649_18700, A0A4Q0M7F7)
  IMP + diphosphate = hypoxanthine + 5-phospho-alpha-D-ribose 1-diphosphate [RHEA:17973]
  GMP + diphosphate = guanine + 5-phospho-alpha-D-ribose 1-diphosphate [RHEA:25424]
